# RNA biosynthesis > RNA polymerase II-dependent transcription > transcription co-activation > TFIId complex > component SPT3/TAF13

Organism: Schrenkiella parvula
Source: MapMan bin assignment (PLAZA 5.0)

Genes assigned to this bin (1):
- Sp1g01660

Identifier: 15.3.4.2.8
Parent bin: RNA biosynthesis > RNA polymerase II-dependent transcription > transcription co-activation > TFIId complex
